Glycolysis / Gluconeogenesis - Sinomonas puerhi
KEGG pathway spue00010
Organism: Sinomonas puerhi (Prokaryotes > Bacteria > Actinomycetota > Sinomonas)
Derived from the reference map by orthology, which does not show that the pathway is active here.
Class: Metabolism > Carbohydrate metabolism

[Glycolysis (Embden-Meyerhof pathway), glucose => pyruvate (module M00001, complete in this genome)]
(1) alpha-D-Glucose => alpha-D-Glucose 6-phosphate. ATP + alpha-D-Glucose <=> ADP + alpha-D-Glucose 6-phosphate (R01786, EC 2.7.1.2). Catalysed by glucokinase: AB5L97_03370, AB5L97_08150. Alternatively: Polyphosphate + alpha-D-Glucose <=> Polyphosphate + alpha-D-Glucose 6-phosphate (R02189, EC 2.7.1.63). Catalysed by polyphosphate glucokinase: ppgK (AB5L97_08340).
(2) alpha-D-Glucose 6-phosphate <=> D-Fructose 6-phosphate (R13199, EC 5.3.1.9). Catalysed by glucose-6-phosphate isomerase: AB5L97_09140.
(3) D-Fructose 6-phosphate => D-Fructose 1,6-bisphosphate. ATP + D-Fructose 6-phosphate <=> ADP + D-Fructose 1,6-bisphosphate (R00756, EC 2.7.1.11). Catalysed by ATP-dependent phosphofructokinase / diphosphate-dependent phosphofructokinase: AB5L97_14035.
(4) D-Fructose 1,6-bisphosphate <=> Glycerone phosphate + D-Glyceraldehyde 3-phosphate (R01068, EC 4.1.2.13). Catalysed by fructose-bisphosphate aldolase, class II: fbaA (AB5L97_02190).
(5) Glycerone phosphate <=> D-Glyceraldehyde 3-phosphate. D-Glyceraldehyde 3-phosphate <=> Glycerone phosphate (R01015, EC 5.3.1.1). Catalysed by triosephosphate isomerase (TIM): tpiA (AB5L97_09115), AB5L97_16195.
(6) D-Glyceraldehyde 3-phosphate <=> 3-Phospho-D-glyceroyl phosphate. D-Glyceraldehyde 3-phosphate + Orthophosphate + NAD+ <=> 3-Phospho-D-glyceroyl phosphate + NADH + H+ (R01061, EC 1.2.1.12). Catalysed by glyceraldehyde 3-phosphate dehydrogenase (phosphorylating): gap (AB5L97_09105), AB5L97_10760.
(7) 3-Phospho-D-glyceroyl phosphate <=> 3-Phospho-D-glycerate. ATP + 3-Phospho-D-glycerate <=> ADP + 3-Phospho-D-glyceroyl phosphate (R01512, EC 2.7.2.3). Catalysed by phosphoglycerate kinase: pgk (AB5L97_09110).
(8) 3-Phospho-D-glycerate <=> 2-Phospho-D-glycerate. 2-Phospho-D-glycerate <=> 3-Phospho-D-glycerate (R01518, EC 5.4.2.11). Catalysed by 2,3-bisphosphoglycerate-dependent phosphoglycerate mutase: AB5L97_03715.
(9) 2-Phospho-D-glycerate <=> Phosphoenolpyruvate. 2-Phospho-D-glycerate <=> Phosphoenolpyruvate + H2O (R00658, EC 4.2.1.11). Catalysed by enolase 1/2/3: eno (AB5L97_06145).
(10) Phosphoenolpyruvate => Pyruvate. ATP + Pyruvate <=> ADP + Phosphoenolpyruvate (R00200, EC 2.7.1.40). Catalysed by pyruvate kinase: AB5L97_07840, pyk (AB5L97_08935).

[Gluconeogenesis, oxaloacetate => fructose-6P (module M00003, complete in this genome)]
(1) Oxaloacetate => Phosphoenolpyruvate. GTP + Oxaloacetate <=> GDP + Phosphoenolpyruvate + CO2 (R00431, EC 4.1.1.32). Catalysed by phosphoenolpyruvate carboxykinase (GTP): AB5L97_03415. Alternatively: ITP + Oxaloacetate <=> IDP + Phosphoenolpyruvate + CO2 (R00726, EC 4.1.1.32). Catalysed by phosphoenolpyruvate carboxykinase (GTP): AB5L97_03415.
(2) Phosphoenolpyruvate <=> 2-Phospho-D-glycerate. Reaction R00658 (eno), as in step 9 of module M00001.
(3) 2-Phospho-D-glycerate <=> 3-Phospho-D-glycerate. Reaction R01518 (AB5L97_03715), as in step 8 of module M00001.
(4) 3-Phospho-D-glycerate <=> 3-Phospho-D-glyceroyl phosphate. Reaction R01512 (pgk), as in step 7 of module M00001.
(5) 3-Phospho-D-glyceroyl phosphate <=> D-Glyceraldehyde 3-phosphate. Reaction R01061 (gap, AB5L97_10760), as in step 6 of module M00001.
(6) D-Glyceraldehyde 3-phosphate <=> Glycerone phosphate. Reaction R01015 (tpiA, AB5L97_16195), as in step 5 of module M00001.
(7) Glycerone phosphate + D-Glyceraldehyde 3-phosphate <=> D-Fructose 1,6-bisphosphate. Reaction R01068 (fbaA), as in step 4 of module M00001.
(8) D-Fructose 1,6-bisphosphate => D-Fructose 6-phosphate. D-Fructose 1,6-bisphosphate + H2O <=> D-Fructose 6-phosphate + Orthophosphate (R00762, EC 3.1.3.11). Catalysed by fructose-1,6-bisphosphatase II: glpX (AB5L97_06320).

[Pyruvate oxidation, pyruvate => acetyl-CoA (module M00307, complete in this genome)]
(1) Pyruvate + Thiamin diphosphate => 2-(alpha-Hydroxyethyl)thiamine diphosphate. Pyruvate + Thiamin diphosphate <=> 2-(alpha-Hydroxyethyl)thiamine diphosphate + CO2 (R00014, EC 1.2.4.1). Catalysed by pyruvate dehydrogenase E1 component subunit alpha: pdhA (AB5L97_10200); pyruvate dehydrogenase E1 component subunit beta: AB5L97_10195; pyruvate dehydrogenase E1 component: aceE (AB5L97_10835), aceE (AB5L97_15660).
(2) 2-(alpha-Hydroxyethyl)thiamine diphosphate + Enzyme N6-(lipoyl)lysine <=> [Dihydrolipoyllysine-residue acetyltransferase] S-acetyldihydrolipoyllysine + Thiamin diphosphate (R03270, EC 1.2.4.1). Catalysed by pyruvate dehydrogenase E1 component subunit alpha: pdhA; pyruvate dehydrogenase E1 component subunit beta: AB5L97_10195; pyruvate dehydrogenase E1 component: aceE.
(3) [Dihydrolipoyllysine-residue acetyltransferase] S-acetyldihydrolipoyllysine <=> Acetyl-CoA + Enzyme N6-(dihydrolipoyl)lysine. Acetyl-CoA + Enzyme N6-(dihydrolipoyl)lysine <=> CoA + [Dihydrolipoyllysine-residue acetyltransferase] S-acetyldihydrolipoyllysine (R02569, EC 2.3.1.12). Catalysed by pyruvate dehydrogenase E2 component (dihydrolipoyllysine-residue acetyltransferase): sucB (AB5L97_08420).
- Alternative to steps 1-3: Pyruvate => Acetyl-CoA. Pyruvate + CoA + NAD+ <=> Acetyl-CoA + CO2 + NADH + H+ (R00209, EC 1.2.1.104). Catalysed by pyruvate dehydrogenase E1 component subunit alpha: pdhA; pyruvate dehydrogenase E1 component subunit beta: AB5L97_10195; pyruvate dehydrogenase E1 component: aceE; dihydrolipoyl dehydrogenase: lpdA (AB5L97_08425); pyruvate dehydrogenase E2 component (dihydrolipoyllysine-residue acetyltransferase): sucB.
(4) Enzyme N6-(dihydrolipoyl)lysine <=> Enzyme N6-(lipoyl)lysine. Enzyme N6-(dihydrolipoyl)lysine + NAD+ <=> Enzyme N6-(lipoyl)lysine + NADH + H+ (R07618, EC 1.8.1.4). Catalysed by dihydrolipoyl dehydrogenase: lpdA.

[Further reactions]
- alpha-D-Glucose <=> beta-D-Glucose (R01602, EC 5.1.3.3). Catalysed by aldose 1-epimerase: AB5L97_02285, AB5L97_06225.
- beta-D-Glucose => beta-D-Glucose 6-phosphate. ATP + beta-D-Glucose <=> ADP + beta-D-Glucose 6-phosphate (R01600, EC 2.7.1.2). Catalysed by glucokinase: AB5L97_03370, AB5L97_08150.
- beta-D-Glucose => beta-D-Glucose 6-phosphate. Polyphosphate + beta-D-Glucose <=> Polyphosphate + beta-D-Glucose 6-phosphate (R02187, EC 2.7.1.63). Catalysed by polyphosphate glucokinase: ppgK.
- alpha-D-Glucose 6-phosphate <=> beta-D-Glucose 6-phosphate (R02739, EC 5.3.1.9). Catalysed by glucose-6-phosphate isomerase: AB5L97_09140.
- alpha-D-Glucose 6-phosphate <=> beta-D-Fructose 6-phosphate (R02740, EC 5.3.1.9). Catalysed by glucose-6-phosphate isomerase: AB5L97_09140.
- D-Fructose 6-phosphate <=> D-Fructose 1,6-bisphosphate. Diphosphate + D-Fructose 6-phosphate <=> Orthophosphate + D-Fructose 1,6-bisphosphate (R00764, EC 2.7.1.90). Catalysed by ATP-dependent phosphofructokinase / diphosphate-dependent phosphofructokinase: AB5L97_14035.
- Pyruvate <=> Phosphoenolpyruvate. ATP + Pyruvate + H2O <=> AMP + Phosphoenolpyruvate + Orthophosphate (R00199, EC 2.7.9.2). Catalysed by pyruvate, water dikinase: ppsA (AB5L97_03005), ppsA (AB5L97_16795), AB5L97_18290, AB5L97_18295, AB5L97_18375, AB5L97_18380.
- Acetate => Acetyl-CoA. ATP + Acetate + CoA <=> AMP + Diphosphate + Acetyl-CoA (R00235, EC 6.2.1.1). Catalysed by acetyl-CoA synthetase: acs (AB5L97_02455), acsA (AB5L97_10205), acs (AB5L97_15490).
- Acetaldehyde <=> Acetate. Acetaldehyde + NAD+ + H2O <=> Acetate + NADH + H+ (R00710, EC 1.2.1.3). Catalysed by aldehyde dehydrogenase (NAD+): AB5L97_18405.
- Acetaldehyde <=> Acetate. Acetaldehyde + NADP+ + H2O <=> Acetate + NADPH + H+ (R00711, EC 1.2.1.-). Catalysed by aldehyde dehydrogenase: adh (AB5L97_19110).
- (S)-Lactate <=> Pyruvate. (S)-Lactate + NAD+ <=> Pyruvate + NADH + H+ (R00703, EC 1.1.1.27). Catalysed by L-lactate dehydrogenase: AB5L97_15035.
- Ethanol <=> Acetaldehyde. Ethanol + NADP+ <=> Acetaldehyde + NADPH + H+ (R00746, EC 1.1.1.2). Catalysed by alcohol dehydrogenase (NADP+): AB5L97_00485.
- Ethanol <=> Acetaldehyde. Ethanol + NAD+ <=> Acetaldehyde + NADH + H+ (R00754, EC 1.1.1.1). Catalysed by alcohol dehydrogenase, propanol-preferring: AB5L97_02530, AB5L97_04060, AB5L97_09465, AB5L97_16930, adhP (AB5L97_19105).
- D-Glucose 1-phosphate <=> alpha-D-Glucose 6-phosphate (R00959, EC 5.4.2.2). Catalysed by phosphoglucomutase: pgm (AB5L97_01125).
- D-Glucose => alpha-D-Glucose 6-phosphate. Protein N(pi)-phospho-L-histidine + D-Glucose <=> Protein histidine + alpha-D-Glucose 6-phosphate (R02738, EC 2.7.1.199). Catalysed by sugar PTS system EIIA component: AB5L97_05260.
- Salicin => Salicin 6-phosphate. Protein N(pi)-phospho-L-histidine + Salicin <=> Protein histidine + Salicin 6-phosphate (R04394, EC 2.7.1.-). Catalysed by sugar PTS system EIIA component: AB5L97_05260.
- Arbutin => Arbutin 6-phosphate. Protein N(pi)-phospho-L-histidine + Arbutin <=> Protein histidine + Arbutin 6-phosphate (R05132, EC 2.7.1.-). Catalysed by sugar PTS system EIIA component: AB5L97_05260.

[Modules complete in this genome]
- Glycolysis, core module involving three-carbon compounds (M00002)
- Gluconeogenesis, oxaloacetate => fructose-6P (M00003)
- Glycolysis (Embden-Meyerhof pathway), glucose => pyruvate (M00001)
- Pyruvate oxidation, pyruvate => acetyl-CoA (M00307)
